A KEGG organism pathway
Organism: Actinomarinicola tropica (Prokaryotes > Bacteria > Actinomycetota > Actinomarinicola)
Projected from a reference pathway through KEGG orthologs, so not all of it need apply to this organism.

Reaction sequence 1:
1) beta-D-Glucose 6-phosphate => D-Glucono-1,5-lactone 6-phosphate. beta-D-Glucose 6-phosphate + NADP+ <=> D-Glucono-1,5-lactone 6-phosphate + NADPH + H+ (R02736, EC 1.1.1.363, 1.1.1.49). Catalysed by glucose-6-phosphate 1-dehydrogenase: zwf (GH723_04780). Alternatively: beta-D-Glucose 6-phosphate + NAD+ <=> D-Glucono-1,5-lactone 6-phosphate + NADH + H+ (R10907, EC 1.1.1.363). Catalysed by glucose-6-phosphate 1-dehydrogenase: zwf.
2) D-Glucono-1,5-lactone 6-phosphate => 6-Phospho-D-gluconate. D-Glucono-1,5-lactone 6-phosphate + H2O <=> 6-Phospho-D-gluconate (R02035, EC 3.1.1.31). Catalysed by 6-phosphogluconolactonase: pgl (GH723_09550).
3) 6-Phospho-D-gluconate => D-Ribulose 5-phosphate. 6-Phospho-D-gluconate + NADP+ <=> D-Ribulose 5-phosphate + CO2 + NADPH + H+ (R01528, EC 1.1.1.44). Catalysed by 6-phosphogluconate dehydrogenase: gnd (GH723_04785). Alternatively: 6-Phospho-D-gluconate + NAD+ <=> D-Ribulose 5-phosphate + CO2 + NADH + H+ (R10221, EC 1.1.1.343). Catalysed by 6-phosphogluconate dehydrogenase: gnd.
4) D-Ribulose 5-phosphate <=> D-Xylulose 5-phosphate (R01529, EC 5.1.3.1). Catalysed by ribulose-phosphate 3-epimerase: rpe (GH723_11950).
5) From the product of step 3: D-Ribulose 5-phosphate <=> D-Ribose 5-phosphate. D-Ribose 5-phosphate <=> D-Ribulose 5-phosphate (R01056, EC 5.3.1.6). Catalysed by ribose 5-phosphate isomerase B: rpiB (GH723_05435), GH723_06275.
6) D-Ribose 5-phosphate + D-Xylulose 5-phosphate <=> Sedoheptulose 7-phosphate + D-Glyceraldehyde 3-phosphate. Sedoheptulose 7-phosphate + D-Glyceraldehyde 3-phosphate <=> D-Ribose 5-phosphate + D-Xylulose 5-phosphate (R01641, EC 2.2.1.1). Catalysed by transketolase: tkt (GH723_09540).
7) Sedoheptulose 7-phosphate + D-Glyceraldehyde 3-phosphate <=> D-Erythrose 4-phosphate + D-Fructose 6-phosphate (R08575, EC 2.2.1.2). Catalysed by transaldolase: tal (GH723_09545).
8) D-Erythrose 4-phosphate + D-Xylulose 5-phosphate <=> D-Fructose 6-phosphate + D-Glyceraldehyde 3-phosphate. D-Fructose 6-phosphate + D-Glyceraldehyde 3-phosphate <=> D-Erythrose 4-phosphate + D-Xylulose 5-phosphate (R01067, EC 2.2.1.1). Catalysed by transketolase: tkt.
9) D-Fructose 6-phosphate <=> alpha-D-Glucose 6-phosphate. alpha-D-Glucose 6-phosphate <=> D-Fructose 6-phosphate (R13199, EC 5.3.1.9). Catalysed by glucose-6-phosphate isomerase: GH723_14375; glucose/mannose-6-phosphate isomerase: GH723_12220.
10) alpha-D-Glucose 6-phosphate <=> beta-D-Glucose 6-phosphate (R02739, EC 5.3.1.9). Catalysed by glucose-6-phosphate isomerase: GH723_14375; glucose/mannose-6-phosphate isomerase: GH723_12220.

Further reactions:
- D-Fructose 6-phosphate => D-Fructose 1,6-bisphosphate. ATP + D-Fructose 6-phosphate <=> ADP + D-Fructose 1,6-bisphosphate (R00756, EC 2.7.1.11). Catalysed by ATP-dependent phosphofructokinase / diphosphate-dependent phosphofructokinase: GH723_10950.
- D-Fructose 1,6-bisphosphate <=> D-Glyceraldehyde 3-phosphate. D-Fructose 1,6-bisphosphate <=> Glycerone phosphate + D-Glyceraldehyde 3-phosphate (R01068, EC 4.1.2.13). Catalysed by fructose-bisphosphate aldolase, class I: GH723_14035.
- D-Ribose 5-phosphate <=> 5-Phospho-alpha-D-ribose 1-diphosphate. ATP + D-Ribose 5-phosphate <=> AMP + 5-Phospho-alpha-D-ribose 1-diphosphate (R01049, EC 2.7.6.1). Catalysed by ribose-phosphate pyrophosphokinase: GH723_13370.
- D-Xylulose 5-phosphate => D-Glyceraldehyde 3-phosphate. D-Xylulose 5-phosphate + Orthophosphate <=> Acetyl phosphate + D-Glyceraldehyde 3-phosphate + H2O (R01621, EC 4.1.2.9). Catalysed by xylulose-5-phosphate/fructose-6-phosphate phosphoketolase: GH723_02745, GH723_14925.
- D-Fructose 6-phosphate <=> D-Fructose 1,6-bisphosphate. Diphosphate + D-Fructose 6-phosphate <=> Orthophosphate + D-Fructose 1,6-bisphosphate (R00764, EC 2.7.1.90). Catalysed by ATP-dependent phosphofructokinase / diphosphate-dependent phosphofructokinase: GH723_10950.
- D-Fructose 1,6-bisphosphate => D-Fructose 6-phosphate. D-Fructose 1,6-bisphosphate + H2O <=> D-Fructose 6-phosphate + Orthophosphate (R00762, EC 3.1.3.11). Catalysed by fructose-1,6-bisphosphatase II: glpX (GH723_05525).
- alpha-D-Glucose 6-phosphate <=> beta-D-Fructose 6-phosphate (R02740, EC 5.3.1.9). Catalysed by glucose-6-phosphate isomerase: GH723_14375; glucose/mannose-6-phosphate isomerase: GH723_12220.
- D-Ribose <=> D-Ribose 5-phosphate. ATP + D-Ribose <=> ADP + D-Ribose 5-phosphate (R01051, EC 2.7.1.15). Catalysed by ribokinase: GH723_07085, GH723_17230.
- 2-Deoxy-D-ribose 5-phosphate <=> D-Glyceraldehyde 3-phosphate. 2-Deoxy-D-ribose 5-phosphate <=> D-Glyceraldehyde 3-phosphate + Acetaldehyde (R01066, EC 4.1.2.4). Catalysed by deoxyribose-phosphate aldolase: deoC (GH723_13650).
- Deoxyribose <=> 2-Deoxy-D-ribose 5-phosphate. 2-Deoxy-D-ribose 5-phosphate + ADP <=> Deoxyribose + ATP (R02750, EC 2.7.1.15). Catalysed by ribokinase: GH723_07085, GH723_17230.

The pathway described above: Pentose phosphate pathway - Actinomarinicola tropica
KEGG pathway atq00030
Class: Metabolism > Carbohydrate metabolism

The pentose phosphate pathway is a process of glucose turnover that produces NADPH as reducing equivalents and pentoses as essential parts of nucleotides. There are two different phases in the pathway. One is irreversible oxidative phase in which glucose-6P is converted to ribulose-5P by oxidative decarboxylation, and NADPH is generated. The other is reversible non-oxidative phase in which phosphorylated sugars are interconverted to generate xylulose-5P, ribulose-5P, and ribose-5P. Phosphoribosyl pyrophosphate (PRPP) formed from ribose-5P is an activated compound used in the biosynthesis of histidine and purine/pyrimidine nucleotides. This pathway map also shows the Entner-Doudoroff pathway where 6-P-gluconate is dehydrated and then cleaved into pyruvate and glyceraldehyde-3P.

Modules complete in this genome:
- Pentose phosphate pathway (Pentose phosphate cycle) (M00004)
- PRPP biosynthesis, ribose-5P => PRPP (M00005)
- Pentose phosphate pathway, oxidative phase, glucose-6P => ribulose-5P (M00006)
- Pentose phosphate pathway, non-oxidative phase, fructose-6P => ribose-5P (M00007)
